Organism: Vanilla planifolia
Source: MapMan bin assignment (PLAZA 5.0)

Genes assigned to this bin (3):
- HPP92_012423
- HPP92_012424
- HPP92_010219

MapMan bin: Protein biosynthesis > translation elongation > eEF1 aminoacyl-tRNA binding factor activity > eEF1B eEF1A-GDP-recycling complex > component eEF1B-gamma
Identifier: 17.5.1.2.2
Parent bin: Protein biosynthesis > translation elongation > eEF1 aminoacyl-tRNA binding factor activity > eEF1B eEF1A-GDP-recycling complex
